Organism: Bombycilla garrulus. Proteins placed by automatic annotation (unreviewed entries).

Sub-pathway: nicotinamide D-ribonucleotide from 5-phospho-alpha-D-ribose 1-diphosphate and nicotinamide
Step 1 of 1: nicotinamide phosphoribosyltransferase (EC 2.4.2.12). Genes: Nampt (BOMGAR_R09645, A0A7L1MFP7)
  beta-nicotinamide D-ribonucleotide + diphosphate = 5-phospho-alpha-D-ribose 1-diphosphate + nicotinamide + H(+) [RHEA:16149]

Sub-pathway: nicotinate D-ribonucleotide from nicotinate
Step 1 of 1: nicotinate phosphoribosyltransferase (EC 6.3.4.21). Genes: Naprt (BOMGAR_R03955, A0A7L1M2Z3)
  5-phospho-alpha-D-ribose 1-diphosphate + nicotinate + ATP + H2O = nicotinate beta-D-ribonucleotide + ADP + phosphate + diphosphate [RHEA:36163]

Sub-pathway: deamido-NAD(+) from nicotinate D-ribonucleotide
Step 1 of 1: nicotinate-nucleotide adenylyltransferase (EC 2.7.7.18); nicotinamide-nucleotide adenylyltransferase (EC 2.7.7.1). Genes: Nmnat1 (BOMGAR_R09143, A0A7L1MNF3)
  nicotinate beta-D-ribonucleotide + ATP + H(+) = deamido-NAD(+) + diphosphate [RHEA:22860]
  beta-nicotinamide D-ribonucleotide + ATP + H(+) = diphosphate + NAD(+) [RHEA:21360]

Pathway: NAD(+) biosynthesis (cofactor biosynthesis) in Bombycilla garrulus.
